# Pentose and glucuronate interconversions - Modestobacter sp. L9-4
KEGG pathway mom00040
Organism: Modestobacter sp. L9-4 (Prokaryotes > Bacteria > Actinomycetota > Modestobacter)
Projected from a reference pathway through KEGG orthologs, so not all of it need apply to this organism.
Only part of this genome's gene assignments is listed here.
Class: Metabolism > Carbohydrate metabolism

[Reactions]
- D-Xylulose <=> D-Xylulose 5-phosphate. ATP + D-Xylulose <=> ADP + D-Xylulose 5-phosphate (R01639, EC 2.7.1.17). Catalysed by xylulokinase: xylB (KUM42_00205), KUM42_05930.
- D-Glucose 1-phosphate => UDP-glucose. UTP + D-Glucose 1-phosphate <=> Diphosphate + UDP-glucose (R00289, EC 2.7.7.9). Catalysed by UTP--glucose-1-phosphate uridylyltransferase: KUM42_13990.
- D-Xylose <=> D-Xylulose (R01432, EC 5.3.1.5). Catalysed by xylose isomerase: xylA (KUM42_00200), xylA (KUM42_00265).
- D-Ribulose 5-phosphate <=> D-Xylulose 5-phosphate (R01529, EC 5.1.3.1). Catalysed by ribulose-phosphate 3-epimerase: rpe (KUM42_19395).
- L-Arabinose <=> L-Ribulose (R01761, EC 5.3.1.4). Catalysed by L-arabinose isomerase: araA (KUM42_11515).
- L-Ribulose 5-phosphate <=> D-Xylulose 5-phosphate (R05850, EC 5.1.3.4). Catalysed by L-ribulose-5-phosphate 4-epimerase: KUM42_11510.
